L-valine biosynthesis in Symbiodinium microadriaticum

Class: Amino-acid biosynthesis. Proteins placed by automatic annotation (unreviewed entries).

Sub-pathway: L-valine from pyruvate
Step 3 of 4: dihydroxy-acid dehydratase (EC 4.2.1.9). Genes: ilvD (AK812_SmicGene23541, A0A1Q9DGX7)
  (2R)-2,3-dihydroxy-3-methylbutanoate = 3-methyl-2-oxobutanoate + H2O [RHEA:24809]
  (2R,3R)-2,3-dihydroxy-3-methylpentanoate = (S)-3-methyl-2-oxopentanoate + H2O [RHEA:27694]

Not placed at a step:
Other members. Genes: ilvC (AK812_SmicGene28701, A0A1Q9D3N5)
